Isoleucine, leucine, valine biosynthesis in Erythrobacter litoralis HTCC2594

Genome GCF_000013005.1 (Alphaproteobacteria); 11 of 11 orthologous groups present.

- IlvA, Threonine deaminase (COG1171; EC 4.3.1.19): EL2594_RS01615 (WP_011413294.1, 417 aa), EL2594_RS04660 (WP_049762530.1, 314 aa)
  L-threonine = 2-oxobutanoate + NH4(+)
- IlvB, Acetolactate synthase large subunit (COG0028; EC 2.2.1.6): EL2594_RS03895 (WP_011413754.1, 553 aa), EL2594_RS05460 (WP_011414031.1, 585 aa)
  2 pyruvate + H(+) = (2S)-2-acetolactate + CO2
- IlvH, Acetolactate synthase small subunit (COG0440; EC 2.2.1.6): EL2594_RS05455 (WP_011414030.1, 171 aa)
  2 pyruvate + H(+) = (2S)-2-acetolactate + CO2
- IlvC, Ketol-acid reductoisomerase (COG0059; EC 1.1.1.86): EL2594_RS05450 (WP_011414029.1, 339 aa)
  (1) (2R)-2,3-dihydroxy-3-methylbutanoate + NADP(+) = (2S)-2-acetolactate + NADPH + H(+). (2) (2R,3R)-2,3-dihydroxy-3-methylpentanoate + NADP(+) = (S)-2-ethyl-2-hydroxy-3-oxobutanoate + NADPH + H(+)
- IlvD, Dihydroxyacid dehydratase (COG0129; EC 4.2.1.9): EL2594_RS00555 (WP_011413078.1, 601 aa), EL2594_RS06835 (WP_011414310.1, 573 aa)
  (2R)-2,3-dihydroxy-3-methylbutanoate = 3-methyl-2-oxobutanoate + H2O
- LeuA, Isopropylmalate synthase (COG0119; EC 2.3.3.13): EL2594_RS05415 (WP_041685110.1, 556 aa)
  3-methyl-2-oxobutanoate + acetyl-CoA + H2O = (2S)-2-isopropylmalate + CoA + H(+)
- LeuC, 3-isopropylmalate dehydratase large subunit (COG0065; EC 4.2.1.33): EL2594_RS03275 (WP_041685625.1, 477 aa)
  (2R,3S)-3-isopropylmalate = (2S)-2-isopropylmalate
- LeuD, 3-isopropylmalate dehydratase small subunit (COG0066; EC 4.2.1.33): EL2594_RS03265 (WP_011413628.1, 200 aa)
  (2R,3S)-3-isopropylmalate = (2S)-2-isopropylmalate
- IlvE, Branched-chain amino acid aminotransferase (COG0115; EC 2.6.1.42): EL2594_RS06135 (WP_041685139.1, 305 aa), EL2594_RS08285 (WP_011414596.1, 359 aa), EL2594_RS11750 (WP_011415303.1, 603 aa)
  L-leucine + 2-oxoglutarate = 4-methyl-2-oxopentanoate + L-glutamate
- AspB, Alanine aminotransferase (COG0436; EC 2.6.1.2): EL2594_RS10050 (WP_011414953.1, 399 aa)
  L-alanine + 2-oxoglutarate = pyruvate + L-glutamate
- TyrB, Aromatic amino acid transferase (COG1448; EC 2.6.1.57): EL2594_RS00130 (WP_011412996.1, 392 aa)
  an aromatic L-alpha-amino acid + 2-oxoglutarate = an aromatic oxo-acid + L-glutamate
